Pantothenate and CoA biosynthesis - Halobaculum sp. CBA1158
KEGG pathway hacb00770
Organism: Halobaculum sp. CBA1158 (Prokaryotes > Archaea > Methanobacteriota > Halobaculum)
Projected from a reference pathway through KEGG orthologs, so not all of it need apply to this organism.
Class: Metabolism > Metabolism of cofactors and vitamins

[Coenzyme A biosynthesis, archaea, 2-oxoisovalerate => 4-phosphopantoate => CoA (module M00914, complete in this genome)]
1. 3-Methyl-2-oxobutanoic acid => 2-Dehydropantoate. 5,10-Methylenetetrahydrofolate + 3-Methyl-2-oxobutanoic acid + H2O <=> Tetrahydrofolate + 2-Dehydropantoate (R01226, EC 2.1.2.11). Catalysed by 3-methyl-2-oxobutanoate hydroxymethyltransferase: panB (Hbl1158_08445).
2. 2-Dehydropantoate <=> (R)-Pantoate. (R)-Pantoate + NADP+ <=> 2-Dehydropantoate + NADPH + H+ (R02472, EC 1.1.1.169). Catalysed by 2-dehydropantoate 2-reductase: Hbl1158_01575.
3. (R)-Pantoate => (R)-4-Phosphopantoate. ATP + (R)-Pantoate <=> ADP + (R)-4-Phosphopantoate (R09378, EC 2.7.1.169). Catalysed by pantoate kinase: Hbl1158_03270.
4. (R)-4-Phosphopantoate => D-4'-Phosphopantothenate. ATP + (R)-4-Phosphopantoate + beta-Alanine <=> AMP + Diphosphate + D-4'-Phosphopantothenate (R09379, EC 6.3.2.36). Catalysed by 4-phosphopantoate---beta-alanine ligase: Hbl1158_03265.
5. D-4'-Phosphopantothenate => (R)-4'-Phosphopantothenoyl-L-cysteine. CTP + D-4'-Phosphopantothenate + L-Cysteine <=> CMP + Diphosphate + (R)-4'-Phosphopantothenoyl-L-cysteine (R04231, EC 6.3.2.5). Catalysed by phosphopantothenoylcysteine decarboxylase / phosphopantothenate---cysteine ligase: coaBC (Hbl1158_07815).
6. (R)-4'-Phosphopantothenoyl-L-cysteine => Pantetheine 4'-phosphate. (R)-4'-Phosphopantothenoyl-L-cysteine <=> Pantetheine 4'-phosphate + CO2 (R03269, EC 4.1.1.36). Catalysed by phosphopantothenoylcysteine decarboxylase / phosphopantothenate---cysteine ligase: coaBC.
7. Pantetheine 4'-phosphate <=> Dephospho-CoA. ATP + Pantetheine 4'-phosphate <=> Diphosphate + Dephospho-CoA (R03035, EC 2.7.7.3). Catalysed by pantetheine-phosphate adenylyltransferase: Hbl1158_09885.
8. Dephospho-CoA => CoA. GTP + Dephospho-CoA <=> GDP + CoA (R12608, EC 2.7.1.237). Catalysed by GTP-dependent dephospho-CoA kinase: Hbl1158_01230.

[Pantothenate biosynthesis, valine/L-aspartate => pantothenate (module M00119, partly present)]
1. L-Valine <=> 3-Methyl-2-oxobutanoic acid. L-Valine + 2-Oxoglutarate <=> 3-Methyl-2-oxobutanoic acid + L-Glutamate (R01214, EC 2.6.1.42). Catalysed by branched-chain amino acid aminotransferase: Hbl1158_05205.
2. 3-Methyl-2-oxobutanoic acid => 2-Dehydropantoate. Reaction R01226 (panB), as in step 1 of module M00914.
3. 2-Dehydropantoate <=> (R)-Pantoate. Reaction R02472 (Hbl1158_01575), as in step 2 of module M00914.
4. New starting compound: L-Aspartate => beta-Alanine. L-Aspartate <=> beta-Alanine + CO2 (R00489, EC 4.1.1.11). Catalysed by tyrosine decarboxylase / aspartate 1-decarboxylase: mfnA (Hbl1158_07480).
5. (R)-Pantoate + beta-Alanine => Pantothenate. Reaction R02473. No gene is listed for this step.

[Further reactions]
  3-Aminopropanal => beta-Alanine. 3-Aminopropanal + NAD+ + H2O <=> beta-Alanine + NADH + H+ (R00904, EC 1.2.1.3). Catalysed by aldehyde dehydrogenase (NAD+): Hbl1158_12165, Hbl1158_15170.
  Pyruvate => (S)-2-Acetolactate. (S)-2-Acetolactate + CO2 <=> 2 Pyruvate (R00226, EC 2.2.1.6). Catalysed by acetolactate synthase I/II/III large subunit: ilvB (Hbl1158_06940); acetolactate synthase I/III small subunit: ilvN (Hbl1158_06945).
  (S)-2-Acetolactate => (R)-2,3-Dihydroxy-3-methylbutanoate. (R)-2,3-Dihydroxy-3-methylbutanoate + NADP+ <=> (S)-2-Acetolactate + NADPH + H+ (R04439, EC 1.1.1.86). Catalysed by ketol-acid reductoisomerase: ilvC (Hbl1158_06950).
  (R)-2,3-Dihydroxy-3-methylbutanoate => 3-Methyl-2-oxobutanoic acid. (R)-2,3-Dihydroxy-3-methylbutanoate <=> 3-Methyl-2-oxobutanoic acid + H2O (R04441, EC 4.2.1.9). Catalysed by dihydroxy-acid dehydratase: ilvD (Hbl1158_12905).
  3-Ureidopropionate => beta-Alanine. 3-Ureidopropionate + H2O <=> beta-Alanine + CO2 + Ammonia (R00905, EC 3.5.1.6). Catalysed by beta-ureidopropionase / N-carbamoyl-L-amino-acid hydrolase: Hbl1158_08910.

[Compounds on the reference map, across all species]
CoA; Pyruvate; L-Aspartate; Adenosine 3',5'-bisphosphate; L-Cysteine; beta-Alanine; Uracil; 3-Methyl-2-oxobutanoic acid; L-Valine; Acyl-carrier protein; 5,6-Dihydrouracil; (R)-Pantoate; Spermine; Pantetheine; Pantothenate; Dephospho-CoA; 2-Dehydropantoate; (R)-4-Dehydropantoate; (R)-3,3-Dimethylmalate; Pantetheine 4'-phosphate; 3-Ureidopropionate; D-4'-Phosphopantothenate; Apo-[acyl-carrier protein]; N-((R)-Pantothenoyl)-L-cysteine; (R)-2,3-Dihydroxy-3-methylbutanoate; (R)-4'-Phosphopantothenoyl-L-cysteine; 3-Aminopropanal; Pantothenol; (S)-2-Acetolactate; (R)-4-Phosphopantoate

[Modules complete in this genome]
  Valine/isoleucine biosynthesis, pyruvate => valine / 2-oxobutanoate => isoleucine (M00019)
  Coenzyme A biosynthesis, archaea, 2-oxoisovalerate => 4-phosphopantoate => CoA (M00914)

[Related pathways]
  Glycolysis / Gluconeogenesis; Pyrimidine metabolism; Alanine, aspartate and glutamate metabolism; Cysteine and methionine metabolism; Arginine and proline metabolism; beta-Alanine metabolism; Propanoate metabolism
